L-asparagine biosynthesis in Succinivibrio dextrinosolvens

Class: Amino-acid biosynthesis. Proteins placed by automatic annotation (unreviewed entries).

Sub-pathway: L-asparagine from L-aspartate (ammonia route)
Step 1 of 1: aspartate--ammonia ligase (EC 6.3.1.1). Genes: asnA (SAMN04487865_100620, A0A662ZAZ2)
  L-aspartate + NH4(+) + ATP = L-asparagine + AMP + diphosphate + H(+) [RHEA:11372]
